Valine, leucine, and isoleucine metabolism in Comamonas granuli NBRC 101663
Subsystem of EMBL GEMs Comamonas granuli NBRC 101663, a genome-scale metabolic model of Comamonas granuli NBRC 101663. It holds 19 reactions and 19 genes.
The model file names no subsystems; reactions are grouped by the subsystem or pathway that their identifiers have in BiGG, VMH, KEGG or MetaCyc, so a group may be only a fragment of its pathway.

1. 3-hydroxyisobutyryl-CoA hydrolase, EC 3.1.2.4
   H2O + (S)-3-Hydroxyisobutyryl-CoA -> CoA + H+ + 3-Hydroxy-2-methylpropanoate  (cytosol)

2. 3-hydroxyisobutyrate dehydrogenase, EC 1.1.1.35
   NAD+ + 3-Hydroxy-2-methylpropanoate -> H+ + NADH + (S)-Methylmalonate semialdehyde  (cytosol)
   Genes: WP_042424501.1 or WP_042425711.1

3. Acetolactate synthase, EC 2.2.1.6
   H+ + 2 Pyruvate -> (S)-2-Acetolactate + CO2  (cytosol)
   Genes: WP_042424437.1 and WP_042424439.1

4. Ketol-acid reductoisomerase (2,3-dihydroxy-3-methylbutanoate), EC 1.1.1.86
   (R)-2,3-Dihydroxy-3-methylbutanoate + NADP+ <-> (S)-2-Acetolactate + H+ + NADPH  (cytosol)
   Genes: WP_042424441.1

5. Acyl CoA dehydrogenase  isobutyryl CoA, EC 1.3.99.2
   O2 + 2 Isobutyryl-CoA -> 2 H2O + 2 2-Methylprop-2-enoyl-CoA  (cytosol)
   Genes: WP_042424506.1

6. Dihydroxy-acid dehydratase (2,3-dihydroxy-3-methylbutanoate), EC 4.2.1.9
   (R)-2,3-Dihydroxy-3-methylbutanoate -> 3-Methyl-2-oxobutanoate + H2O  (cytosol)
   Genes: WP_042425117.1 or WP_042425119.1 or WP_042426793.1

7. 2-isopropylmalate synthase, EC 2.3.3.13
   3-Methyl-2-oxobutanoate + Acetyl-CoA + H2O -> 3-Carboxy-3-hydroxy-4-methylpentanoate + CoA + H+  (cytosol)
   Genes: WP_042424447.1

8. 2-isopropylmalate hydratase, EC 4.2.1.33
   2-Isopropylmaleate + H2O <-> 3-Carboxy-3-hydroxy-4-methylpentanoate  (cytosol)
   Genes: WP_042429282.1 or (WP_042429282.1 and WP_042429287.1)

9. Valine transaminase, EC 2.6.1.6
   2-Oxoglutarate + L-Valine <-> 3-Methyl-2-oxobutanoate + L-Glutamate  (cytosol)
   Genes: WP_042422202.1 or WP_042428471.1

10. Isoleucine transaminase, EC 2.6.1.42
   2-Oxoglutarate + L-Isoleucine <-> (S)-3-Methyl-2-oxopentanoate + L-Glutamate  (cytosol)
   Genes: WP_042422202.1 or WP_042428471.1

11. Leucine transaminase, EC 2.6.1.67
   2-Oxoglutarate + L-Leucine <-> 4-Methyl-2-oxopentanoate + L-Glutamate  (cytosol)
   Genes: WP_042428471.1

12. Leucine transaminase (irreversible), EC 2.6.1.67
   4-Methyl-2-oxopentanoate + L-Glutamate -> 2-Oxoglutarate + L-Leucine  (cytosol)
   Genes: WP_042422202.1

13. 3-isopropylmalate dehydrogenase, EC 1.1.1.85
   3-Carboxy-2-hydroxy-4-methylpentanoate + NAD+ -> 3-Carboxy-4-methyl-2-oxopentanoate + H+ + NADH  (cytosol)
   Genes: WP_042429290.1

14. 2-Oxo-4-methyl-3-carboxypentanoate decarboxylation, EC 1.1.1.85
   3-Carboxy-4-methyl-2-oxopentanoate + H+ -> 4-Methyl-2-oxopentanoate + CO2  (cytosol)
   Genes: none (spontaneous)

15. 3-isopropylmalate dehydratase, EC 4.2.1.33
   3-Carboxy-2-hydroxy-4-methylpentanoate <-> 2-Isopropylmaleate + H2O  (cytosol)
   Genes: WP_042429282.1 or (WP_042429282.1 and WP_042429287.1)

16. L-threonine deaminase, EC 4.3.1.19
   L-Threonine -> 2-Oxobutanoate + Ammonium  (cytosol)
   Genes: WP_042421303.1 or WP_042421966.1 or WP_042422813.1 or WP_042428050.1

17. 2-aceto-2-hydroxybutanoate synthase, EC 2.2.1.6
   2-Oxobutanoate + H+ + Pyruvate -> (S)-2-Aceto-2-hydroxybutanoate + CO2  (cytosol)
   Genes: WP_042424437.1 and WP_042424439.1

18. Ketol-acid reductoisomerase (2-Acetolactate), EC 1.1.1.86
   (S)-2-Aceto-2-hydroxybutanoate + H+ + NADPH <-> (R)-2,3-Dihydroxy-3-methylpentanoate + NADP+  (cytosol)
   Genes: WP_042424441.1

19. Dihydroxy-acid dehydratase (2,3-dihydroxy-3-methylpentanoate), EC 4.2.1.9
   (R)-2,3-Dihydroxy-3-methylpentanoate -> (S)-3-Methyl-2-oxopentanoate + H2O  (cytosol)
   Genes: WP_042425117.1 or WP_042425119.1 or WP_042426793.1

Genes: WP_042424437.1, WP_042424439.1, WP_042424506.1, WP_042425117.1, WP_042425119.1, WP_042426793.1, WP_042424501.1, WP_042425711.1, WP_042422202.1, WP_042428471.1, WP_042429290.1, WP_042429282.1, WP_042429287.1, WP_042424447.1, WP_042424441.1, WP_042421303.1, WP_042421966.1, WP_042422813.1, WP_042428050.1